Phenylalanine metabolism - Candidatus Nitrosopumilus koreensis
KEGG pathway nkr00360
Organism: Candidatus Nitrosopumilus koreensis (Prokaryotes > Archaea > Nitrososphaerota > Nitrosopumilus)
Genes are placed on KEGG's reference pathway by orthology. The organism may not use every step.
Class: Metabolism > Amino acid metabolism

[Reactions]
- trans-Cinnamate => cis-3-(3-Carboxyethenyl)-3,5-cyclohexadiene-1,2-diol. trans-Cinnamate + Oxygen + NADH + H+ <=> cis-3-(3-Carboxyethenyl)-3,5-cyclohexadiene-1,2-diol + NAD+ (R06783, EC 1.14.12.19). Catalysed by 3-phenylpropionate/trans-cinnamate dioxygenase ferredoxin component: NKOR_01390, NKOR_02550.
- Phenylpropanoate => cis-3-(Carboxy-ethyl)-3,5-cyclo-hexadiene-1,2-diol. Phenylpropanoate + Oxygen + NADH + H+ <=> cis-3-(Carboxy-ethyl)-3,5-cyclo-hexadiene-1,2-diol + NAD+ (R06782, EC 1.14.12.19). Catalysed by 3-phenylpropionate/trans-cinnamate dioxygenase ferredoxin component: NKOR_01390, NKOR_02550.
- Phenylpyruvate <=> L-Phenylalanine. L-Phenylalanine + 2-Oxoglutarate <=> Phenylpyruvate + L-Glutamate (R00694, EC 2.6.1.1, 2.6.1.9). Catalysed by aspartate aminotransferase: NKOR_02830, NKOR_04875; histidinol-phosphate aminotransferase: NKOR_08465.
